One subsystem of EMBL GEMs Hydrocarboniphaga daqingensis CGMCC 1 7049, a genome-scale metabolic model of Hydrocarboniphaga daqingensis CGMCC 1 7049: 3 reactions and 2 genes.
The model file names no subsystems; reactions are grouped by the subsystem or pathway that their identifiers have in BiGG, VMH, KEGG or MetaCyc, so a group may be only a fragment of its pathway.

1. HSDx, EC 1.1.1.3
   L-Homoserine + NAD+ <-> L-Aspartate 4-semialdehyde + H+ + NADH  (cytosol)
   Genes: WP_072899278.1

2. L-allo-Threonine Aldolase, EC 4.1.2.5
   L-Allo-threonine -> Acetaldehyde + Glycine  (cytosol)
   Genes: WP_072898141.1

3. Threonine aldolase, EC 4.1.2.5
   L-Threonine -> Acetaldehyde + Glycine  (cytosol)
   Genes: WP_072898141.1

Subsystem: Glycine, serine, alanine, and threonine metabolism